Organism: Kitasatospora aureofaciens. Proteins placed by automatic annotation (unreviewed entries).

Sub-pathway: D-alanine from L-alanine
Step 1 of 1: alanine racemase (EC 5.1.1.1). Genes: HS99_0025750 (A0A1E7NAL3)
  L-alanine = D-alanine [RHEA:20249]

Pathway: D-alanine biosynthesis (amino-acid biosynthesis) in Kitasatospora aureofaciens.
